Purine salvage in Pleionea HL-JVS1

Genome GCF_031198435.1 (Gammaproteobacteria); 2 of 5 orthologous groups present.

- XapA, Purine nucleoside phosphorylase (COG0005; EC 2.4.2.1): Q9312_RS07960 (WP_309204062.1, 250 aa)
  (1) a purine D-ribonucleoside + phosphate = a purine nucleobase + alpha-D-ribose 1-phosphate. (2) a purine 2'-deoxy-D-ribonucleoside + phosphate = a purine nucleobase + 2-deoxy-alpha-D-ribose 1-phosphate
- HptA, Hypoxanthine-guanine phosphoribosyltransferase (COG0634; EC 2.4.2.8): Q9312_RS12945 (WP_309201278.1, 189 aa)
  IMP + diphosphate = hypoxanthine + 5-phospho-alpha-D-ribose 1-diphosphate
Not found in this genome: DeoD (COG0813), Apt (COG0503), Hpt1 (COG2236)
